Type IX secretion/gliding motility system in Leadbetterella byssophila DSM 17132

Genome GCF_000166395.1 (Bacteroidota); 14 of 17 orthologous groups present.

- PorK, Type IX secretion system/gliding motility periplasmic component PorK/GldK, forms PorK-PorN ring (COG6063): LBYS_RS08580 (WP_013408480.1, 360 aa)
- PorL, Type IX secretion system/gliding motility motor stator component PorL/GldL (COG6064): LBYS_RS08575 (WP_013408479.1, 274 aa)
- PorM, Type IX secretion system/gliding motility motor rotor component PorM/GldM (COG6065): LBYS_RS08570 (WP_013408478.1, 533 aa)
- PorN, Type IX secretion system/gliding motility periplasmic component PorN/GldN, forms PorK-PorN ring (COG6066): LBYS_RS08565 (WP_013408477.1, 299 aa)
- PorP, Outer membrane porin, includes type IX secretion system component PorP/SprF (COG6067): LBYS_RS08585 (WP_013408481.1, 317 aa), LBYS_RS14765 (WP_013409649.1, 343 aa), LBYS_RS17405 (WP_013410156.1, 325 aa), LBYS_RS17415 (WP_013410158.1, 298 aa)
- PorT, Type IX secretion system outer membrane porin PorT/SprT, contains beta-barrel domain (COG6069): LBYS_RS01940 (WP_013407224.1, 357 aa), LBYS_RS06955 (WP_013408162.1, 194 aa), LBYS_RS07525 (WP_013408273.1, 199 aa), LBYS_RS11165 (WP_013408963.1, 214 aa), LBYS_RS11370 (WP_013409002.1, 227 aa), LBYS_RS12190 (WP_013409154.1, 365 aa), LBYS_RS12710 (WP_013409248.1, 211 aa), LBYS_RS13575 (WP_013409418.1, 232 aa), LBYS_RS14160 (WP_013409529.1, 436 aa), LBYS_RS17825 (WP_013410238.1, 212 aa)
- PorU, Type IX secretion system sortase component PorU (COG6070): LBYS_RS00420 (WP_013406935.1, 1065 aa), LBYS_RS10810 (WP_013408916.1, 1033 aa)
- PorV, Type IX secretion system outer membrane component PorV/LptO (COG6071): LBYS_RS10815 (WP_013408917.1, 393 aa)
- Plug, Type IX secretion system periplasmic plug component (COG6074): LBYS_RS15150 (WP_013409726.1, 409 aa)
- PorX, Response regulator PorX of type IX secretion system, combines REC and PglZ domains (COG6076): LBYS_RS00355 (WP_013406923.1, 521 aa)
- SprA, Type IX secretion system outer membrane translocon component Sov/SprA (COG6073): LBYS_RS03010 (WP_013407424.1, 2465 aa)
- SprB, Cell surface protein, contains SprB repeat of type IX secretion system (COG6075): LBYS_RS18085 (WP_013407217.1, 3453 aa)
- CTD-A, Type IX system secreted protein, contains C-terminal sorting domain type A (COG6083): LBYS_RS01910 (WP_013407218.1, 178 aa), LBYS_RS03145 (WP_013407451.1, 82 aa), LBYS_RS03440 (WP_013407511.1, 176 aa), LBYS_RS04340 (WP_013407675.1, 525 aa), LBYS_RS04900 (WP_013407773.1, 495 aa), LBYS_RS05515 (WP_013407884.1, 849 aa), LBYS_RS06540 (WP_013408086.1, 841 aa), LBYS_RS08020 (WP_013408367.1, 589 aa), LBYS_RS10255 (WP_013408807.1, 542 aa), LBYS_RS12090 (WP_013409136.1, 2232 aa), LBYS_RS16310 (WP_013409950.1, 392 aa), LBYS_RS16410 (WP_013409970.1, 1498 aa), LBYS_RS16675 (WP_041823864.1, 697 aa), LBYS_RS17900 (WP_013410253.1, 527 aa), LBYS_RS18060 (WP_013406934.1, 328 aa), LBYS_RS18085 (WP_013407217.1, 3453 aa), LBYS_RS18270 (WP_013408462.1, 782 aa)
- CTD-B, Type IX system secreted protein, contains C-terminal sorting domain type B (COG6085): LBYS_RS09545 (WP_013408671.1, 5250 aa), LBYS_RS13520 (WP_013409407.1, 948 aa), LBYS_RS14760 (WP_013409648.1, 869 aa), LBYS_RS18310 (WP_013408765.1, 669 aa)
Not found in this genome: PorQ (COG6068), PorW (COG6072), CTD-C (COG6086)
